Organism: Cucumis sativus
Source: MapMan bin assignment (MapMan store resource 536)

Genes assigned to this bin (1):
- csav3_3g048940

MapMan bin: Protein homeostasis > ubiquitin-proteasome system > ubiquitin-fold protein conjugation > ubiquitin conjugation (ubiquitylation) > ubiquitin-ligase E3 activities > RBR-type E3 ligase activities > E3 ubiquitin ligase (ARA54)
Identifier: 19.2.2.1.4.4.2
Parent bin: Protein homeostasis > ubiquitin-proteasome system > ubiquitin-fold protein conjugation > ubiquitin conjugation (ubiquitylation) > ubiquitin-ligase E3 activities > RBR-type E3 ligase activities
